EMBL GEMs Jiangella muralis DSM 45357: Carbohydrates and related molecules
Organism: Jiangella muralis DSM 45357
13 reactions and 9 genes.
The model file names no subsystems; reactions are grouped by the subsystem or pathway that their identifiers have in BiGG, VMH, KEGG or MetaCyc, so a group may be only a fragment of its pathway.

- H2O + NAD+ + Propanal → 2 H+ + NADH + Propionate (n-C3:0) in the cytosol. Aldehyde dehydrogenase  propanal  NAD, encoded by WP_053207003.1.
- H2O + NAD+ + Aminoacetaldehyde → Glycine + H+ + NADH in the cytosol. Aldehyde dehydrogenase  aminoacetaldehyde  NAD, encoded by WP_053207003.1.
- H2O + NAD+ + Hexanal → 2 H+ + Hexanoate (n-C6:0) + NADH in the cytosol. Aldehyde dehydrogenase  hexanal  NAD (EC 1.2.1.3, 1.2.1.36, 1.2.1.48), encoded by WP_053207003.1.
- L-Arabinose + H+ + NADPH ⇌ NADP+ + L Arabinitol in the cytosol. Arabinose reductase (EC 1.1.1.2, 1.1.1.21), encoded by WP_053207491.1.
- H2O + Formamide → Formate + Ammonium in the cytosol. FORAMD (EC 3.5.1.49), encoded by WP_083459158.1.
- D Galactarate → H2O + 5 Dehydro 4 deoxy D glucarate in the cytosol. Galactarate dehydratase (EC 4.2.1.42), encoded by WP_053205641.1.
- 5 Dehydro 4 deoxy D glucarate → Pyruvate + 2 Hydroxy 3 oxopropanoate in the cytosol. 5 dehydro 4 deoxyglucarate aldolase (EC 4.1.2.20), no gene assigned.
- (R)-Glycerate + NAD+ ⇌ H+ + NADH + 2 Hydroxy 3 oxopropanoate in the cytosol. 2 hydroxy 3 oxopropionate reductase  NAD (EC 1.1.1, 1.1.1.60), encoded by WP_053202651.1.
- D-Glucarate → H2O + 5 Dehydro 4 deoxy D glucarate in the cytosol. Glucarate dehydratase (EC 4.2.1.40), encoded by WP_053203341.1.
- 2 Glyoxylate + H+ → CO2 + 2 Hydroxy 3 oxopropanoate in the cytosol. Glyoxalate carboligase (EC 4.1.1.47), encoded by WP_053205555.1.
- 3 H2O + Alpha L Arabinan → 3 L-Arabinose in the extracellular space. Alpha N arabinofuranosidase, encoded by WP_083459862.1.
- Beta D glucose 6 phosphate ⇌ Beta D Glucose 1 phosphate in the cytosol. B phosphoglucomutase (EC 5.4.2.6), no gene assigned.
- H+ + L-tartrate → CO2 + (R)-Glycerate in the cytosol. Tartrate decarboxylase (EC 4.1.1.73), encoded by WP_053203432.1.